Archangium violaceum Cbvi 34
============================

Carbohydrate-active enzymes of this genome, by CAZy family (locus or protein name [GenBank protein]).
Taxonomy ID: 83451
Lineage: cellular organisms; Bacteria; Pseudomonadati; Myxococcota; Myxococcia; Myxococcales; Cystobacterineae; Archangiaceae; Archangium
Glycoside Hydrolases (GH) in 161 proteins; GlycosylTransferases (GT) in 91 proteins; Polysaccharide Lyases (PL) in 21 proteins; Carbohydrate Esterases (CE) in 7 proteins; Auxiliary Activitys (AA) in 3 proteins; Carbohydrate-Binding Modules (CBM) in 109 proteins

GH1
  F0U61_49500 [WNG40844.1]
  F0U61_32855 [WNG37937.1]
  F0U61_44685 [WNG39997.1]
  F0U61_40220 [WNG39207.1]
GH2
  F0U61_40200 [WNG42399.1]
  F0U61_26040 [WNG36746.1]
  F0U61_18295 [WNG35400.1]
GH2+CBM42+CBM42
  F0U61_37540 (fragment) [WNG38745.1]
GH3
  F0U61_09110 (NagZ) [WNG41874.1]
  F0U61_51395 [WNG42584.1]
  F0U61_52815 [WNG41421.1]
  F0U61_10315 [WNG33987.1]
  F0U61_44225 [WNG39917.1]
  F0U61_47120 (NagZ) [WNG40421.1]
  F0U61_26385 [WNG36808.1]
  F0U61_23310 [WNG36272.1]
GH5
  F0U61_47900 [WNG42534.1]
  F0U61_07025 [WNG41844.1]
  F0U61_15525 [WNG34902.1]
  F0U61_46170 [WNG40258.1]
  F0U61_47040 [WNG40408.1]
  F0U61_01115 [WNG41736.1]
  F0U61_08520 [WNG33668.1]
  F0U61_07535 [WNG33485.1]
GH5+CBM2
  F0U61_24800 [WNG36535.1]
GH6+CBM3
  F0U61_02560 [WNG32616.1]
GH8
  F0U61_34100 [WNG42283.1]
GH9+CBM3+CBM3
  F0U61_32885 [WNG37943.1]
GH10
  F0U61_33480 [WNG38043.1]
  F0U61_36955 [WNG38643.1]
GH10+CBM3+CBM22
  F0U61_50790 [WNG41076.1]
GH11
  F0U61_33475 [WNG38042.1]
GH13
  F0U61_01025 [WNG32343.1]
  F0U61_40505 (TreY) [WNG42409.1]
  F0U61_42990 [WNG39694.1]
  F0U61_26770 (TreS) [WNG36874.1]
  F0U61_23335 [WNG36277.1]
  F0U61_47985 [WNG40576.1]
  F0U61_26775 [WNG36875.1]
  F0U61_22975 [WNG36213.1]
  F0U61_47945 [WNG40569.1]
GH13+CBM69
  F0U61_44535 [WNG39971.1]
GH15
  F0U61_04540 [WNG32966.1]
  F0U61_02770 [WNG32654.1]
  F0U61_00615 [WNG32277.1]
  F0U61_27955 [WNG37081.1]
  F0U61_20990 [WNG35874.1]
  F0U61_18350 [WNG35411.1]
  F0U61_41620 [WNG39448.1]
GH16+CBM4+CBMnc
  F0U61_28635 [WNG37200.1]
GH16+CBM61
  F0U61_34450 [WNG38203.1]
GH18
  F0U61_25495 [WNG36656.1]
GH18+CBM5
  F0U61_00460 [WNG32247.1]
GH18+CBM61
  F0U61_50920 [WNG42577.1]
GH19
  F0U61_38250 [WNG42367.1]
  F0U61_33145 [WNG37986.1]
GH20
  F0U61_18760 [WNG35484.1]
GH23
  F0U61_00355 [WNG32227.1]
  F0U61_45660 [WNG42497.1]
  F0U61_21825 [WNG36011.1]
  F0U61_33815 [WNG38104.1]
  F0U61_27795 [WNG37056.1]
  F0U61_40250 [WNG39213.1]
  F0U61_23810 [WNG36362.1]
  F0U61_30075 [WNG37460.1]
  F0U61_30185 [WNG37480.1]
  F0U61_15675 [WNG34929.1]
GH23+CBM50+CBM50+CBM50
  F0U61_13905 [WNG34615.1]
GH26
  F0U61_17810 [WNG35315.1]
GH30
  F0U61_07110 [WNG33412.1]
GH30+CBM13
  F0U61_34695 [WNG38250.1]
GH31
  F0U61_09050 [WNG33762.1]
GH31+CBM35+CBM35
  F0U61_33105 [WNG37978.1]
GH37
  F0U61_27805 [WNG42175.1]
  F0U61_48490 [WNG40666.1]
GH43
  F0U61_25690 [WNG42136.1]
  F0U61_14480 [WNG41953.1]
  F0U61_33310 [WNG38015.1]
  F0U61_43605 [WNG39807.1]
  F0U61_33495 [WNG38044.1]
GH43+CBM13+CBM13
  F0U61_52950 [WNG41446.1]
GH43+CBM35+CBM35
  F0U61_23390 [WNG36286.1]
GH43+CBM42
  F0U61_52940 [WNG41444.1]
  F0U61_52945 [WNG41445.1]
GH43+CBM91
  F0U61_17890 [WNG35329.1]
GH43+CBMnc
  F0U61_40420 [WNG39242.1]
  F0U61_17885 [WNG35328.1]
GH44
  F0U61_01190 [WNG32372.1]
  F0U61_37535 [WNG42348.1]
GH46
  F0U61_52705 [WNG41403.1]
GH48+CBM2
  F0U61_32880 [WNG37942.1]
GH50
  F0U61_48680 [WNG40699.1]
GH55+CBM32
  F0U61_37340 [WNG38709.1]
GH57
  F0U61_34775 [WNG38264.1]
GH62
  F0U61_07105 [WNG33411.1]
GH65
  F0U61_01265 [WNG32385.1]
GH71
  F0U61_07990 [WNG33567.1]
GH74+CBM3
  F0U61_32840 [WNG37936.1]
GH76
  F0U61_18345 [WNG35410.1]
GH77
  F0U61_04940 [WNG41806.1]
  F0U61_46085 [WNG40243.1]
GH87
  F0U61_02535 (fragment) [WNG32611.1]
  F0U61_53150 [WNG41472.1]
GH87+CBM92
  F0U61_37150 [WNG38675.1]
GH88
  F0U61_32045 [WNG42247.1]
  F0U61_45960 [WNG40223.1]
GH92
  F0U61_09980 [WNG33926.1]
GH97+CBM51
  F0U61_15580 [WNG34912.1]
GH99+CBM61
  F0U61_40390 [WNG39237.1]
GH114
  F0U61_01005 [WNG32341.1]
  F0U61_34235 [WNG38164.1]
GH119+CBM25+CBM20
  F0U61_36100 [WNG38505.1]
GH123
  F0U61_23950 [WNG36388.1]
  F0U61_36590 [WNG38588.1]
GH128
  F0U61_26390 [WNG36809.1]
GH128+CBM32
  F0U61_15935 [WNG34974.1]
GH133
  F0U61_32025 [WNG37793.1]
GH140
  F0U61_05125 [WNG33070.1]
  F0U61_08050 [WNG33579.1]
GH140+CBMnc+CBMnc
  F0U61_17925 [WNG35336.1]
GH146
  F0U61_52890 [WNG42613.1]
GH171
  F0U61_30885 [WNG37604.1]
GH186
  F0U61_32690 [WNG37910.1]
GH191
  F0U61_19395 [WNG35587.1]
GH195
  F0U61_39910 [WNG39150.1]
GHnc
  F0U61_34700 [WNG42295.1]
  F0U61_29915 [WNG37432.1]
  F0U61_07995 [WNG33568.1]
  F0U61_17845 [WNG35321.1]
  F0U61_47025 [WNG40405.1]
GT1
  F0U61_00485 [WNG32252.1]
  F0U61_42160 [WNG39546.1]
  F0U61_24680 [WNG36517.1]
  F0U61_36705 [WNG38610.1]
  F0U61_43170 [WNG39724.1]
  F0U61_26670 [WNG36858.1]
  F0U61_53925 [WNG41601.1]
  F0U61_24685 [WNG36518.1]
  F0U61_47565 [WNG40504.1]
GT2
  F0U61_01210 [WNG32375.1]
  F0U61_01195 [WNG32373.1]
  F0U61_08775 (fragment) [WNG33712.1]
  F0U61_18830 [WNG35497.1]
  F0U61_08830 [WNG33721.1]
  F0U61_41965 [WNG39512.1]
  F0U61_48420 [WNG40654.1]
  F0U61_08960 [WNG33744.1]
  F0U61_29415 [WNG37335.1]
  F0U61_40085 [WNG39183.1]
  F0U61_37865 [WNG38801.1]
  F0U61_21320 [WNG35927.1]
  F0U61_24240 [WNG36439.1]
  F0U61_32700 (MdoH) [WNG37912.1]
  F0U61_38045 [WNG38830.1]
  F0U61_13695 [WNG34576.1]
  F0U61_47585 [WNG40507.1]
  F0U61_39475 [WNG39079.1]
  F0U61_17795 [WNG35312.1]
GT2+GT2+GT4
  F0U61_21860 [WNG42080.1]
GT4
  F0U61_06385 [WNG33286.1]
  F0U61_01375 [WNG32405.1]
  F0U61_35145 [WNG42302.1]
  F0U61_46990 [WNG42520.1]
  F0U61_08805 [WNG41868.1]
  F0U61_37840 [WNG42354.1]
  F0U61_23260 [WNG36263.1]
  F0U61_21890 [WNG36020.1]
  F0U61_21865 [WNG36015.1]
  F0U61_35140 [WNG38332.1]
  F0U61_08800 (fragment) [WNG33716.1]
  F0U61_34370 [WNG38189.1]
  F0U61_23255 [WNG36262.1]
  F0U61_08635 [WNG33689.1]
  F0U61_34185 [WNG38157.1]
  F0U61_08815 [WNG33718.1]
  F0U61_42310 [WNG39573.1]
  F0U61_45775 (fragment) [WNG40187.1]
  F0U61_08840 [WNG33723.1]
  F0U61_08985 [WNG33749.1]
  F0U61_34200 [WNG38159.1]
  F0U61_40210 (fragment) [WNG39205.1]
  F0U61_22790 (BshA) [WNG36181.1]
  F0U61_44780 [WNG40010.1]
  F0U61_44570 [WNG39978.1]
  F0U61_08785 [WNG33713.1]
  F0U61_34785 [WNG38266.1]
  F0U61_08795 [WNG33715.1]
  F0U61_42315 (fragment) [WNG39574.1]
  F0U61_08810 [WNG33717.1]
  F0U61_50785 [WNG41075.1]
  F0U61_34190 [WNG38158.1]
  F0U61_21365 [WNG35936.1]
  F0U61_08820 [WNG33719.1]
  F0U61_34165 [WNG38153.1]
GT4+GT4
  F0U61_37845 [WNG38797.1]
GT5
  F0U61_43090 (GlgA) [WNG39712.1]
GT9
  F0U61_21390 [WNG35940.1]
GT19
  F0U61_21325 (LpxB) [WNG35928.1]
GT20
  F0U61_10895 [WNG34077.1]
GT21
  F0U61_20900 [WNG35857.1]
GT22
  F0U61_42400 [WNG39588.1]
  F0U61_43755 (fragment) [WNG39835.1]
GT26
  F0U61_00905 [WNG32330.1]
  F0U61_33665 [WNG38075.1]
GT28
  F0U61_14310 (MurG) [WNG34688.1]
GT30
  F0U61_21360 [WNG35935.1]
GT35
  F0U61_13080 [WNG34461.1]
GT51
  F0U61_30660 (MtgA) [WNG42223.1]
  F0U61_11585 [WNG34197.1]
  F0U61_37395 [WNG38720.1]
  F0U61_16100 (PbpC) [WNG35000.1]
  F0U61_16340 [WNG35044.1]
  F0U61_16975 (PbpC) [WNG35158.1]
GT89
  F0U61_08890 [WNG33732.1]
GT119
  F0U61_14305 (FtsW) [WNG34687.1]
  F0U61_36540 (RodA) [WNG38578.1]
GT121
  F0U61_44565 [WNG39977.1]
  F0U61_45785 [WNG40189.1]
  F0U61_34375 [WNG38190.1]
GTnc
  F0U61_39530 [WNG39084.1]
PL1
  F0U61_06870 [WNG33372.1]
  F0U61_12185 [WNG34304.1]
PL3
  F0U61_32845 [WNG42262.1]
PL9
  F0U61_15325 [WNG41967.1]
  F0U61_54525 [WNG41704.1]
PL11
  F0U61_25685 (fragment) [WNG42135.1]
PL12
  F0U61_34195 [WNG42287.1]
  F0U61_36305 [WNG42326.1]
PL20
  F0U61_54565 [WNG41711.1]
PLnc
  F0U61_34210 [WNG42288.1]
  F0U61_23430 [WNG42105.1]
  F0U61_34035 [WNG38137.1]
  F0U61_34150 [WNG38151.1]
  F0U61_20970 [WNG35871.1]
  F0U61_34145 [WNG38150.1]
  F0U61_45780 [WNG40188.1]
  F0U61_45770 [WNG40186.1]
  F0U61_50725 [WNG41064.1]
CE2
  F0U61_00880 [WNG32325.1]
  F0U61_41250 [WNG39381.1]
CE3+CBM13
  F0U61_07175 [WNG33422.1]
CE4
  F0U61_25110 [WNG36590.1]
  F0U61_16310 [WNG35039.1]
CE9
  F0U61_18795 (NagA) [WNG35491.1]
CE11
  F0U61_20310 [WNG35753.1]
AA10
  F0U61_05110 [WNG33067.1]
  F0U61_45390 [WNG40120.1]
AA10+CBM2
  F0U61_32890 [WNG37944.1]
CBM2
  F0U61_33485 (fragment) [WNG42273.1]
  F0U61_16345 [WNG35045.1]
CBM2+GH18
  F0U61_38550 [WNG38915.1]
CBM4+GH6
  F0U61_24340 [WNG42118.1]
CBM4+GH9+CBM2
  F0U61_45385 [WNG40119.1]
CBM5
  F0U61_38545 [WNG38914.1]
CBM6
  F0U61_31830 [WNG37768.1]
CBM12+CBM12+CBM5+GH18
  F0U61_15685 [WNG34931.1]
CBM12+GH18
  F0U61_12230 [WNG41922.1]
  F0U61_18755 (fragment) [WNG35483.1]
  F0U61_12225 [WNG34311.1]
CBM12+GH19
  F0U61_32570 [WNG42255.1]
  F0U61_15670 [WNG34928.1]
CBM13
  F0U61_31865 [WNG37774.1]
  F0U61_18960 [WNG35521.1]
  F0U61_38240 [WNG38861.1]
  F0U61_54035 [WNG41621.1]
  F0U61_43545 [WNG39795.1]
CBM13+CBM13
  F0U61_34245 [WNG38166.1]
CBM13+GH16
  F0U61_53730 (fragment) [WNG42627.1]
CBM13+GH19
  F0U61_25765 [WNG36699.1]
CBM21
  F0U61_45495 [WNG40139.1]
CBM22+GH62
  F0U61_10820 [WNG34067.1]
CBM25+CBM25+GH13
  F0U61_44425 [WNG39950.1]
CBM32
  F0U61_16560 [WNG41991.1]
  F0U61_17395 [WNG42000.1]
  F0U61_26375 [WNG36806.1]
  F0U61_53700 [WNG41563.1]
  F0U61_36820 [WNG38629.1]
  F0U61_12595 [WNG34376.1]
  F0U61_08180 [WNG33604.1]
CBM32+CBM32+GH3+CBM32
  F0U61_28640 [WNG37201.1]
CBM32+CBM35+GH87
  F0U61_09060 [WNG41872.1]
CBM32+GH92+CBMnc
  F0U61_28495 [WNG37177.1]
CBM32+PL6
  F0U61_08045 [WNG33578.1]
CBM35+CBM35+CBM35+GH31
  F0U61_07010 [WNG33395.1]
CBM42
  F0U61_00255 [WNG32210.1]
CBM44
  F0U61_48160 [WNG42540.1]
CBM48+GH13
  F0U61_05035 (TreZ) [WNG33052.1]
  F0U61_01770 [WNG32474.1]
  F0U61_32020 (TreZ) [WNG42246.1]
  F0U61_26760 (GlgB) [WNG36872.1]
  F0U61_47940 (PulA) [WNG40568.1]
  F0U61_40500 (GlgX) [WNG39253.1]
  F0U61_43040 (GlgX) [WNG39703.1]
CBM50
  F0U61_22425 [WNG42087.1]
  F0U61_27530 [WNG37013.1]
  F0U61_45410 [WNG40124.1]
  F0U61_34750 [WNG38259.1]
  F0U61_30905 [WNG37607.1]
CBM50+CBM50+CBM50+CBM50+GH19
  F0U61_25845 [WNG36709.1]
CBM50+GH23
  F0U61_47250 [WNG40445.1]
CBM50+GH73
  F0U61_36185 [WNG38518.1]
CBM51
  F0U61_17770 [WNG35307.1]
  F0U61_09610 (fragment) [WNG33858.1]
CBM56
  F0U61_38530 [WNG38912.1]
CBM56+GH16
  F0U61_27160 [WNG36949.1]
CBM61
  F0U61_52550 [WNG42608.1]
CBM63
  F0U61_13495 [WNG34539.1]
  F0U61_09815 [WNG33897.1]
  F0U61_17265 [WNG35212.1]
CBM92+CBMnc
  F0U61_53295 [WNG41494.1]
CBM92+GH16
  F0U61_50925 [WNG41101.1]
CBM92+GH55
  F0U61_36220 [WNG38523.1]
CBM96+PL31
  F0U61_16960 [WNG41995.1]
CBMnc
  F0U61_20130 [WNG35719.1]
  F0U61_14425 [WNG34709.1]
CBMnc+CBMnc
  F0U61_37180 [WNG38681.1]
CBMnc+GH16
  F0U61_01130 [WNG32361.1]
CBMnc+PL1
  F0U61_33425 [WNG38035.1]